Caldilinea aerophila DSM 14535 = NBRC 104270

Carbohydrate-active enzymes of this genome, by CAZy family (locus or protein name [GenBank protein]).
Taxonomy ID: 926550
Lineage: cellular organisms; Bacteria; Bacillati; Chloroflexota; Caldilineae; Caldilineales; Caldilineaceae; Caldilinea; Caldilinea aerophila
Glycoside Hydrolases (GH) in 74 proteins; GlycosylTransferases (GT) in 91 proteins; Carbohydrate Esterases (CE) in 5 proteins; Carbohydrate-Binding Modules (CBM) in 25 proteins

GH1
  CLDAP_00330 [BAL98072.1]
  CLDAP_02840 [BAL98323.1]
GH2
  CLDAP_30270 [BAM01067.1]
  CLDAP_36400 [BAM01680.1]
  CLDAP_05130 [BAL98552.1]
  CLDAP_07740 [BAL98813.1]
  CLDAP_19940 [BAM00034.1]
GH3
  CLDAP_25120 [BAM00552.1]
  CLDAP_02990 (BxlA) [BAL98338.1]
  CLDAP_07080 [BAL98747.1]
  CLDAP_09520 [BAL98991.1]
GH4
  CLDAP_23070 (MelA) [BAM00347.1]
  CLDAP_32240 (fragment) [BAM01264.1]
  CLDAP_08940 [BAL98933.1]
  CLDAP_08950 [BAL98934.1]
  CLDAP_12840 [BAL99323.1]
  CLDAP_12850 (MelA) [BAL99324.1]
GH13
  CLDAP_24640 [BAM00504.1]
  CLDAP_33550 (TreS) [BAM01395.1]
  CLDAP_37990 (AmS) [BAM01839.1]
  CLDAP_09870 [BAL99026.1]
  CLDAP_04750 [BAL98514.1]
  CLDAP_11520 [BAL99191.1]
GH16
  CLDAP_24500 [BAM00490.1]
GH18
  CLDAP_13270 [BAL99366.1]
GH20
  CLDAP_29330 [BAM00973.1]
  CLDAP_07510 [BAL98790.1]
GH23
  CLDAP_00920 [BAL98131.1]
  CLDAP_16420 [BAL99681.1]
GH29
  CLDAP_12830 [BAL99322.1]
  CLDAP_17970 [BAL99836.1]
  CLDAP_17980 [BAL99837.1]
GH31
  CLDAP_05760 [BAL98615.1]
GH33
  CLDAP_34930 [BAM01533.1]
GH36
  CLDAP_02770 [BAL98316.1]
  CLDAP_02780 [BAL98317.1]
GH38
  CLDAP_31970 [BAM01237.1]
GH39
  CLDAP_29640 (probable fragment) [BAM01004.1]
  CLDAP_35480 [BAM01588.1]
  CLDAP_35490 [BAM01589.1]
  CLDAP_01190 [BAL98158.1]
  CLDAP_01880 [BAL98227.1]
  CLDAP_12360 [BAL99275.1]
GH42
  CLDAP_12260 [BAL99265.1]
GH43
  CLDAP_34990 [BAM01539.1]
  CLDAP_36410 [BAM01681.1]
GH51
  CLDAP_36510 (AbfA) [BAM01691.1]
  CLDAP_36460 (AbfA) (fragment) [BAM01686.1]
  CLDAP_13280 [BAL99367.1]
GH63
  CLDAP_06990 [BAL98738.1]
GH65
  CLDAP_31030 [BAM01143.1]
GH77
  CLDAP_06880 (MalQ) [BAL98727.1]
GH78
  CLDAP_39130 (RamA) [BAM01953.1]
GH99
  CLDAP_14670 [BAL99506.1]
GH116
  CLDAP_33410 [BAM01381.1]
GH127
  CLDAP_23210 [BAM00361.1]
GH130
  CLDAP_19850 [BAM00025.1]
GH140
  CLDAP_32430 [BAM01283.1]
GH151
  CLDAP_17960 [BAL99835.1]
GH161
  CLDAP_24520 [BAM00492.1]
GH171
  CLDAP_36690 [BAM01709.1]
GH172
  CLDAP_18720 [BAL99911.1]
GH179
  CLDAP_03320 [BAL98371.1]
GHnc
  CLDAP_10750 [BAL99114.1]
  CLDAP_28130 [BAM00853.1]
GHnc+GH39
  CLDAP_35470 [BAM01587.1]
GT1
  CLDAP_25300 [BAM00570.1]
GT2
  CLDAP_22690 [BAM00309.1]
  CLDAP_23270 [BAM00367.1]
  CLDAP_27780 [BAM00818.1]
  CLDAP_31370 [BAM01177.1]
  CLDAP_31380 [BAM01178.1]
  CLDAP_31460 [BAM01186.1]
  CLDAP_31780 [BAM01218.1]
  CLDAP_36200 (Ppm1) [BAM01660.1]
  CLDAP_36260 [BAM01666.1]
  CLDAP_40300 [BAM02070.1]
  CLDAP_27810 [BAM00821.1]
  CLDAP_02080 [BAL98247.1]
  CLDAP_06100 [BAL98649.1]
  CLDAP_09710 [BAL99010.1]
  CLDAP_10400 [BAL99079.1]
  CLDAP_10920 [BAL99131.1]
  CLDAP_11780 [BAL99217.1]
  CLDAP_13970 [BAL99436.1]
  CLDAP_15380 [BAL99577.1]
  CLDAP_16140 [BAL99653.1]
  CLDAP_17480 [BAL99787.1]
  CLDAP_17690 [BAL99808.1]
  CLDAP_20770 [BAM00117.1]
  CLDAP_21460 [BAM00186.1]
  CLDAP_22240 [BAM00264.1]
  CLDAP_00870 [BAL98126.1]
  CLDAP_05510 [BAL98590.1]
  CLDAP_10450 [BAL99084.1]
  CLDAP_13110 [BAL99350.1]
  CLDAP_20450 [BAM00085.1]
GT2+GT4
  CLDAP_02030 [BAL98242.1]
GT4
  CLDAP_24270 [BAM00467.1]
  CLDAP_26480 [BAM00688.1]
  CLDAP_27730 [BAM00813.1]
  CLDAP_27750 [BAM00815.1]
  CLDAP_27770 [BAM00817.1]
  CLDAP_27790 [BAM00819.1]
  CLDAP_27890 [BAM00829.1]
  CLDAP_27900 [BAM00830.1]
  CLDAP_29920 [BAM01032.1]
  CLDAP_31620 [BAM01202.1]
  CLDAP_33670 [BAM01407.1]
  CLDAP_38400 [BAM01880.1]
  CLDAP_39140 [BAM01954.1]
  CLDAP_40310 [BAM02071.1]
  CLDAP_29930 [BAM01033.1]
  CLDAP_01960 [BAL98235.1]
  CLDAP_02070 [BAL98246.1]
  CLDAP_02150 [BAL98254.1]
  CLDAP_04560 [BAL98495.1]
  CLDAP_06070 [BAL98646.1]
  CLDAP_10390 [BAL99078.1]
  CLDAP_10410 [BAL99080.1]
  CLDAP_11430 [BAL99182.1]
  CLDAP_17410 (PimC) [BAL99780.1]
  CLDAP_19890 [BAM00029.1]
  CLDAP_22060 [BAM00246.1]
  CLDAP_00880 [BAL98127.1]
  CLDAP_02000 (fragment) [BAL98239.1]
  CLDAP_04550 [BAL98494.1]
  CLDAP_04630 (fragment) [BAL98502.1]
  CLDAP_06030 (fragment) [BAL98642.1]
  CLDAP_06060 (fragment) [BAL98645.1]
  CLDAP_06960 [BAL98735.1]
  CLDAP_10380 [BAL99077.1]
  CLDAP_10440 [BAL99083.1]
  CLDAP_14340 [BAL99473.1]
  CLDAP_16220 [BAL99661.1]
GT5
  CLDAP_30580 (GlgA) [BAM01098.1]
GT26
  CLDAP_26490 (TagA) [BAM00689.1]
GT28
  CLDAP_27680 [BAM00808.1]
  CLDAP_38100 (possible fragment) [BAM01850.1]
  CLDAP_04530 [BAL98492.1]
GT35
  CLDAP_20730 (GlgP) [BAM00113.1]
GT51
  CLDAP_37440 [BAM01784.1]
  CLDAP_29080 [BAM00948.1]
  CLDAP_09350 [BAL98974.1]
  CLDAP_15350 [BAL99574.1]
GT81
  CLDAP_06970 [BAL98736.1]
GT117
  CLDAP_22710 [BAM00311.1]
  CLDAP_23390 [BAM00379.1]
  CLDAP_23280 [BAM00368.1]
  CLDAP_32560 [BAM01296.1]
GT119
  CLDAP_38110 (FtsW) [BAM01851.1]
  CLDAP_08110 (RodA) [BAL98850.1]
GT121
  CLDAP_33690 [BAM01409.1]
  CLDAP_32820 [BAM01322.1]
GTnc
  CLDAP_25930 [BAM00633.1]
  CLDAP_13980 [BAL99437.1]
CE4
  CLDAP_11820 [BAL99221.1]
CE7
  CLDAP_25020 [BAM00542.1]
CE9
  CLDAP_35970 (NagA) [BAM01637.1]
CE14
  CLDAP_28720 [BAM00912.1]
  CLDAP_35590 [BAM01599.1]
CBM8+GH51
  CLDAP_39900 [BAM02030.1]
CBM9
  CLDAP_31660 [BAM01206.1]
  CLDAP_01870 [BAL98226.1]
CBM11+CBM11+GH16
  CLDAP_24510 [BAM00491.1]
CBM34+GH13+CBM20
  CLDAP_27060 [BAM00746.1]
  CLDAP_19170 [BAL99956.1]
CBM41+CBM48+GH13
  CLDAP_19880 [BAM00028.1]
CBM48+GH13
  CLDAP_37070 (TreZ) [BAM01747.1]
  CLDAP_02700 (GlgB) [BAL98309.1]
CBM50
  CLDAP_18910 [BAL99930.1]
CBM50+CBM50
  CLDAP_29380 [BAM00978.1]
  CLDAP_30350 [BAM01075.1]
  CLDAP_05360 [BAL98575.1]
  CLDAP_14690 [BAL99508.1]
  CLDAP_22180 [BAM00258.1]
  CLDAP_01420 [BAL98181.1]
  CLDAP_04380 [BAL98477.1]
CBM50+CBM50+CBM50
  CLDAP_34540 [BAM01494.1]
  CLDAP_10900 [BAL99129.1]
CBM50+CBM50+CBM50+CBM50
  CLDAP_10230 [BAL99062.1]
  CLDAP_14770 [BAL99516.1]
CBMnc
  CLDAP_35140 [BAM01554.1]